Organism: Brachypodium distachyon
Source: PlantRegMap
Method: promoter motif matches that lie in conserved elements or pass the FunTFBS conservation filter

Targets with a functional binding site (FunTFBS) (52):
Bradi2g38124, Bradi2g45250, Bradi2g20250, Bradi5g19880, Bradi1g37990, Bradi1g32087, Bradi3g40750, Bradi1g03290, Bradi1g19980, Bradi4g34070, Bradi3g46237, Bradi3g41310, Bradi4g23270, Bradi5g02420, Bradi5g09958, Bradi2g27662, Bradi2g25465, Bradi1g01487, Bradi2g35231, Bradi4g35120, Bradi1g48810, Bradi2g41240, Bradi4g11042, Bradi4g03180, Bradi4g28130,
Bradi2g22810, Bradi2g04360, Bradi1g45890, Bradi2g05940, Bradi3g03236, Bradi1g44570, Bradi3g35490, Bradi2g38850, Bradi5g25860, Bradi4g17917, Bradi2g28000, Bradi2g07357, Bradi5g03201, Bradi2g00580, Bradi2g05885, Bradi1g12851, Bradi3g46728, Bradi2g04365, Bradi1g76190, Bradi3g10080, Bradi4g00772, Bradi2g00783, Bradi3g13950, Bradi1g15270, Bradi1g52210,
Bradi5g26655, Bradi5g26963

Targets with a motif in a conserved element (159):
Bradi1g00517, Bradi1g01172, Bradi1g01270, Bradi1g05738, Bradi1g05739, Bradi1g05742, Bradi1g05748, Bradi1g05758, Bradi1g05766, Bradi1g05774, Bradi1g05799, Bradi1g06300, Bradi1g06980, Bradi1g07180, Bradi1g10340, Bradi1g21585, Bradi1g22175, Bradi1g22375, Bradi1g25017, Bradi1g26403, Bradi1g26406, Bradi1g27910, Bradi1g31337, Bradi1g35990, Bradi1g36860,
Bradi1g37317, Bradi1g39180, Bradi1g39191, Bradi1g39204, Bradi1g39216, Bradi1g42365, Bradi1g46216, Bradi1g47512, Bradi1g47515, Bradi1g52510, Bradi1g53105, Bradi1g53230, Bradi1g54290, Bradi1g57560, Bradi1g60664, Bradi1g62110, Bradi1g67100, Bradi1g67115, Bradi1g68290, Bradi1g68487, Bradi1g68843, Bradi1g70360, Bradi1g71120, Bradi1g71540, Bradi1g71637,
Bradi1g72160, Bradi1g73796, Bradi1g76250, Bradi2g01095, Bradi2g04440, Bradi2g05840, Bradi2g05920, Bradi2g05922, Bradi2g07775, Bradi2g08663, Bradi2g09350, Bradi2g09720, Bradi2g11457, Bradi2g11475, Bradi2g11870, Bradi2g12130, Bradi2g13089, Bradi2g16591, Bradi2g18200, Bradi2g20340, Bradi2g24730, Bradi2g26200, Bradi2g30814, Bradi2g31680, Bradi2g37980,
Bradi2g38130, Bradi2g38340, Bradi2g39370, Bradi2g39410, Bradi2g45105, Bradi2g46055, Bradi2g46432, Bradi2g46590, Bradi2g49743, Bradi2g50270, Bradi2g50350, Bradi2g50403, Bradi2g50750, Bradi2g51990, Bradi2g53541, Bradi2g54560, Bradi2g57747, Bradi2g58040, Bradi3g06190, Bradi3g07330, Bradi3g25594, Bradi3g27277, Bradi3g27281, Bradi3g27287, Bradi3g27288,
Bradi3g27291, Bradi3g27292, Bradi3g27295, Bradi3g27303, Bradi3g27307, Bradi3g27312, Bradi3g27318, Bradi3g27770, Bradi3g33370, Bradi3g34567, Bradi3g34830, Bradi3g36797, Bradi3g36830, Bradi3g41630, Bradi3g42270, Bradi3g42340, Bradi3g42480, Bradi3g43822, Bradi3g44315, Bradi3g45660, Bradi3g50397, Bradi3g52230, Bradi3g57525, Bradi4g01380, Bradi4g05115,
Bradi4g08059, Bradi4g15765, Bradi4g20741, Bradi4g21540, Bradi4g21743, Bradi4g23356, Bradi4g23358, Bradi4g24158, Bradi4g25510, Bradi4g26112, Bradi4g27002, Bradi4g32160, Bradi4g32810, Bradi4g35330, Bradi4g36122, Bradi4g37052, Bradi4g40710, Bradi4g41470, Bradi4g41597, Bradi5g03882, Bradi5g05663, Bradi5g05668, Bradi5g07220, Bradi5g08370, Bradi5g09696,
Bradi5g09704, Bradi5g10925, Bradi5g12380, Bradi5g15205, Bradi5g17395, Bradi5g22700, Bradi5g24902, Bradi5g27071, Bradi5g27350

Regulon: Bradi1g35920 targets
